One subsystem of EMBL GEMs Sphingomonas panacis DCY99, a genome-scale metabolic model of Sphingomonas panacis DCY99: 13 reactions and 9 genes.
The model file names no subsystems; reactions are grouped by the subsystem or pathway that their identifiers have in BiGG, VMH, KEGG or MetaCyc, so a group may be only a fragment of its pathway.

- N-Acetyl-D-mannosamine + H2O + Phosphoenolpyruvate → N-Acetylneuraminate + Phosphate in the cytosol. N-Acetylneuraminate pyruvate-lyase (EC 2.5.1.56), encoded by WP_069207127.1.
- H2O + Two linked disacharide pentapeptide and tripeptide murein units (uncrosslinked, middle of chain) → D-Alanine + Two linked disacharide tetrapeptide and tripeptide murein units (uncrosslinked, middle of chain) in the periplasm. Murein D,D-carboxypeptidase (murein5p3p) (periplasm) (EC 3.4.16.4), encoded by WP_069205636.1.
- H2O + Two linked disacharide tetrapeptide and tripeptide murein units (uncrosslinked, middle of chain) → D-Alanine + Two linked disacharide tripeptide murein units (uncrosslinked, middle of chain) in the periplasm. Murein L,D-carboxypeptidase (murein4p3p) (periplasm) (EC 3.4.17.13), no gene assigned.
- 2 Undecaprenyl-diphospho-N-acetylmuramoyl-(N-acetylglucosamine)-L-ala-D-glu-meso-2,6-diaminopimeloyl-D-ala-D-ala [cytosol] → 2 H+ [cytosol] + 2 Undecaprenyl diphosphate [cytosol] + Two linked disacharide pentapeptide murein units (uncrosslinked, middle of chain) [periplasm]. Murein polymerizing transglycosylase, encoded by WP_069205009.1 or WP_069205107.1 or WP_083224515.1 or WP_083224903.1 or (WP_069205236.1 and WP_083224903.1).
- Two linked disacharide pentapeptide murein units (uncrosslinked, middle of chain) → D-Alanine + Two disacharide linked murein units, pentapeptide crosslinked tetrapeptide (A2pm->D-ala) (middle of chain) in the periplasm. Murein crosslinking transpeptidase 1A:(A2pm->D-ala) (periplasm), encoded by WP_069205009.1 or WP_069205107.1 or WP_069205669.1.
- H2O + Two disacharide linked murein units, pentapeptide crosslinked tetrapeptide (A2pm->D-ala) (middle of chain) → D-Alanine + Two disacharide linked murein units, tetrapeptide corsslinked tetrapeptide (A2pm->D-ala) (middle of chain) in the periplasm. Murein D,D-carboxypeptidase (murein5px4p) (periplasm) (EC 3.4.16.4), encoded by WP_069205636.1.
- Two linked disacharide pentapeptide murein units (uncrosslinked, middle of chain) → D-Alanyl-D-alanine + Two disacharide linked murein units, pentapeptide corsslinked tripeptide (A2pm->A2pm) (middle of chain) in the periplasm. Murein crosslinking transpeptidase 1B:(A2pm->A2pm) (periplasm), encoded by WP_069205009.1 or WP_069205669.1.
- H2O + Two linked disacharide pentapeptide murein units (uncrosslinked, middle of chain) → D-Alanine + Two linked disacharide pentapeptide and tetrapeptide murein units (uncrosslinked, middle of chain) in the periplasm. Murein D,D-carboxypeptidase (murein5p5p) (periplasm) (EC 3.4.16.4), encoded by WP_069205636.1.
- H2O + Two linked disacharide pentapeptide and tetrapeptide murein units (uncrosslinked, middle of chain) → D-Alanine + Two linked disacharide tetrapeptide murein units (uncrosslinked, middle of chain) in the periplasm. Murein D,D-carboxypeptidase (murein5p4p) (periplasm) (EC 3.4.16.4), encoded by WP_069205636.1.
- H2O + Two linked disacharide tetrapeptide murein units (uncrosslinked, middle of chain) → D-Alanine + Two linked disacharide tetrapeptide and tripeptide murein units (uncrosslinked, middle of chain) in the periplasm. Murein L,D-carboxypeptidase (murein4p4p) (periplasm) (EC 3.4.17.13), no gene assigned.
- Undecaprenyl-diphospho-N-acetylmuramoyl-(N-acetylglucosamine)-L-ala-D-glu-meso-2,6-diaminopimeloyl-D-ala-D-ala [cytosol] + Two linked disacharide pentapeptide murein units (uncrosslinked, middle of chain) [periplasm] → H+ [cytosol] + Undecaprenyl diphosphate [cytosol] + Three linked disacharide pentapeptide murein units (uncrosslinked, middle of chain) [periplasm]. Murein polymerizing transglycosylase 2 (three linked units), encoded by WP_069205009.1 or WP_069207460.1 or WP_083224903.1 or (WP_069205236.1 and WP_083224903.1).
- Three linked disacharide pentapeptide murein units (uncrosslinked, middle of chain) → 2 D-Alanine + Three disacharide linked murein units (pentapeptide crosslinked tetrapeptide (A2pm->D-ala) tetrapeptide corsslinked tetrapeptide (A2pm->D-ala)) (middle of chain) in the periplasm. Murein crosslinking transpeptidase 1A:(A2pm->D-ala) (periplasm), encoded by WP_069205009.1 or WP_069205107.1 or WP_069205669.1.
- H2O + Three disacharide linked murein units (pentapeptide crosslinked tetrapeptide (A2pm->D-ala) tetrapeptide corsslinked tetrapeptide (A2pm->D-ala)) (middle of chain) → D-Alanine + Three disacharide linked murein units (tetrapeptide crosslinked tetrapeptide (A2pm->D-ala) & tetrapeptide corsslinked tetrapeptide (A2pm->D-ala)) (middle of chain) in the periplasm. Murein D,D-carboxypeptidase (murein5px4px4p) (periplasm) (EC 3.4.16.4), encoded by WP_069205636.1.

Genes: WP_069207127.1, WP_069205009.1, WP_069205107.1, WP_069205669.1, WP_069205636.1, WP_083224515.1, WP_083224903.1, WP_069205236.1, WP_069207460.1

Subsystem: Murein Biosynthesis